# Chlorocyclohexane and chlorobenzene degradation - Nisaea acidiphila
KEGG pathway naci00361
Organism: Nisaea acidiphila (Prokaryotes > Bacteria > Alphaproteobacteria > Nisaea)
Derived from the reference map by orthology, which does not show that the pathway is active here.
Class: Metabolism > Xenobiotics biodegradation and metabolism

Reactions
* 2,5-Dichloro-carboxymethylenebut-2-en-4-olide => 2,5-Dichloro-4-oxohex-2-enedioate. 2,5-Dichloro-carboxymethylenebut-2-en-4-olide + H2O <=> 2,5-Dichloro-4-oxohex-2-enedioate (R06835, EC 3.1.1.45). Catalysed by carboxymethylenebutenolidase: NUH88_06160, NUH88_10955, NUH88_13810.
* Chloroacetic acid => Glycolate. Chloroacetic acid + H2O <=> Glycolate + Hydrochloric acid (R05287, EC 3.8.1.2, 3.8.1.3). Catalysed by 2-haloacid dehalogenase: NUH88_00125, NUH88_01765, NUH88_03195, NUH88_04975; haloacetate dehalogenase: NUH88_00195, NUH88_02985.
* cis-2-Chloro-4-carboxymethylenebut-2-en-1,4-olide => 2-Chloromaleylacetate. cis-2-Chloro-4-carboxymethylenebut-2-en-1,4-olide + H2O <=> 2-Chloromaleylacetate (R05511, EC 3.1.1.45). Catalysed by carboxymethylenebutenolidase: NUH88_06160, NUH88_10955, NUH88_13810.
* trans-4-Carboxymethylenebut-2-en-4-olide => 2-Maleylacetate. trans-4-Carboxymethylenebut-2-en-4-olide + H2O <=> 2-Maleylacetate (R06838, EC 3.1.1.45). Catalysed by carboxymethylenebutenolidase: NUH88_06160, NUH88_10955, NUH88_13810.
* cis-4-Carboxymethylenebut-2-en-4-olide => 2-Maleylacetate. cis-4-Carboxymethylenebut-2-en-4-olide + H2O <=> 2-Maleylacetate (R03893, EC 3.1.1.45). Catalysed by carboxymethylenebutenolidase: NUH88_06160, NUH88_10955, NUH88_13810.
* Protoanemonin => cis-Acetylacrylate. Protoanemonin + H2O <=> cis-Acetylacrylate (R05510, EC 3.1.1.45). Catalysed by carboxymethylenebutenolidase: NUH88_06160, NUH88_10955, NUH88_13810.
* 2,3,5-Trichlorodienelactone => 2,3,5-Trichloromaleylacetate. 2,3,5-Trichlorodienelactone + H2O <=> 2,3,5-Trichloromaleylacetate (R09136, EC 3.1.1.45). Catalysed by carboxymethylenebutenolidase: NUH88_06160, NUH88_10955, NUH88_13810.

Compounds on the reference map, across all species
CO2; Succinate; Catechol; Phenol; Glycolate; Hydroquinone; 2-Hydroxymuconate semialdehyde; Benzene; 4-Chlorophenol; 2-Maleylacetate; 4-Chlorocatechol; Pentachlorophenol; 2,4-Dichlorophenol; Benzene-1,2,4-triol; 3,5-Dichlorocatechol; Tetrachlorohydroquinone; 2-Chloro-cis,cis-muconate; 3-Chloro-cis,cis-muconate; 2,4-Dichlorophenoxyacetate; 2,4-Dichloro-cis,cis-muconate; cis-1,2-Dihydrobenzene-1,2-diol; cis-4-Carboxymethylenebut-2-en-4-olide; 2-Chloro-2,5-dihydro-5-oxofuran-2-acetate; cis-2-Chloro-4-carboxymethylenebut-2-en-1,4-olide; trans-2-Chloro-4-carboxymethylenebut-2-en-1,4-olide; 3-Chlorocatechol; 6-Chlorobenzene-1,2,4-triol; 2-Chloromaleylacetate; 1,2,4-Trichlorobenzene; gamma-Pentachlorocyclohexene; 1,3,4,6-Tetrachloro-1,4-cyclohexadiene; 2,4,5-Trichloro-2,5-cyclohexadiene-1-ol; 2,5-Dichloro-2,5-cyclohexadiene-1,4-diol; 2,5-Dichlorohydroquinone; Chlorohydroquinone; 2,5-Dichlorophenol; cis,cis-4-Hydroxymuconic semialdehyde; Chloroacetic acid; beta-1,2,3,4,5,6-Hexachlorocyclohexane; delta-3,4,5,6-Tetrachlorocyclohexene; Chlorobenzene; Lindane; 4-Chlorophenoxyacetate; 5-Chloro-2-hydroxymuconic semialdehyde; Protoanemonin; cis-Acetylacrylate; 1,4-Dichlorobenzene; 3,6-Dichloro-cis-1,2-dihydroxycyclohexa-3,5-diene; 3,6-Dichlorocatechol; 2,5-Dichloro-cis,cis-muconate; 2,6-Dichlorophenol; 2,6-Dichlorohydroquinone; 2,4,6-Trichlorophenol; 2,3,6-Trichlorohydroquinone; 2,4,5-Trichlorophenoxyacetic acid; 2,4,5-Trichlorophenol; 5-Chloro-1,2,4-trihydroxybenzene; 2-Hydroxy-1,4-benzoquinone; 5,6-Dichloro-1,3-cyclohexadiene; 3,4,6-Trichlorocatechol; 3,4,6-Trichloro-cis-1,2-dihydroxycyclohexa-3,5-diene; 2,3,5-Trichloro-cis,cis-muconate; 2,5-Dichloro-carboxymethylenebut-2-en-4-olide; 2,5-Dichloro-4-oxohex-2-enedioate; 2-Chloro-3-oxoadipate; 3-Chloro-cis-1,2-dihydroxycyclohexa-3,5-diene; trans-4-Carboxymethylenebut-2-en-4-olide; 2,4-Dichloroaniline; 4-Chloroaniline; beta-2,3,4,5,6-Pentachlorocyclohexanol; beta-2,3,5,6-Tetrachloro-1,4-cyclohexanediol; 3-Chloro-2-hydroxymuconic semialdehyde; 1,2,3,4-Tetrachlorobenzene; cis-Chlorobenzene dihydrodiol; Tetrachlorocatechol; Tetrachloro-cis,cis-muconate; 2,3,5-Trichlorodienelactone; 2,3,5-Trichloromaleylacetate; 2,4-Dichloro-3-oxoadipate; Chloranil; 2,6-Dichloro-p-benzoquinone; 2,5-Dichloro-p-benzoquinone; 5-Chloro-2-hydroxy-p-benzoquinone

Related pathways
* Citrate cycle (TCA cycle); Benzoate degradation; Glyoxylate and dicarboxylate metabolism
